Organism: Homo sapiens

Components:
- PTPRF (Receptor-type tyrosine-protein phosphatase F, UniProt P10586)
- SLC8A1 (Sodium/calcium exchanger 1, UniProt P32418)
- ACVR1B (Activin receptor type-1B, UniProt P36896)
- FKBP1B (Peptidyl-prolyl cis-trans isomerase FKBP1B, UniProt P68106)
- ACVR1 (Activin receptor type-1, UniProt Q04771)
- KCNK18 (Potassium channel subfamily K member 18, UniProt Q7Z418)
- TMEM204 (Transmembrane protein 204, UniProt Q9BSN7)

hu.MAP: huMAP3_07383.1
Evidence: machine learning method evidence used in automatic assertion (ECO:0008004)

Complex: Predicted complex ACVR1-ACVR1B-FKBP1B-KCNK18 and others
Complex Portal accession: CPX-24241